Transport in Pseudoalteromonas denitrificans DSM 6059
Subsystem of EMBL GEMs Pseudoalteromonas denitrificans DSM 6059, a genome-scale metabolic model of Pseudoalteromonas denitrificans DSM 6059. It holds 43 reactions and 26 genes.
The model file names no subsystems; reactions are grouped by the subsystem or pathway that their identifiers have in BiGG, VMH, KEGG or MetaCyc, so a group may be only a fragment of its pathway.

1. 2 Phosphoglycolate transport inout via proton symport
   H+ [extracellular space] + 2-Phosphoglycolate [extracellular space] <=> 2-Phosphoglycolate [cytosol] + H+ [cytosol]

2. 3  AMP transport inout via proton symport
   3'-AMP [extracellular space] + H+ [extracellular space] <=> H+ [cytosol] + 3'-AMP [cytosol]

3. 3  CMP transport in via proton symport
   3'-cmp [extracellular space] + H+ [extracellular space] <=> H+ [cytosol] + 3'-cmp [cytosol]

4. Guanosine 3  phsophate transport inout via proton symport
   3'-GMP [extracellular space] + H+ [extracellular space] <=> H+ [cytosol] + 3'-GMP [cytosol]

5. 3  UMP transport in via proton symport
   3'-UMP [extracellular space] + H+ [extracellular space] <=> H+ [cytosol] + 3'-UMP [cytosol]

6. Adenosine transport in via proton symport
   Adenosine [extracellular space] + H+ [extracellular space] => Adenosine [cytosol] + H+ [cytosol]
   Genes: WP_091988268.1

7. Cadminum transport out via antiport
   Cadmium [cytosol] + H+ [extracellular space] + Potassium [extracellular space] => H+ [cytosol] + Potassium [cytosol] + Cadmium [extracellular space]
   Genes: WP_091979865.1

8. Citrate transport in via Ni complex
   Citrate [extracellular space] + H+ [extracellular space] + Nickel [extracellular space] => Citrate [cytosol] + H+ [cytosol] + Nickel [cytosol]

9. Cytidine transport in via proton symport
   Cytidine [extracellular space] + H+ [extracellular space] => Cytidine [cytosol] + H+ [cytosol]
   Genes: WP_091988268.1

10. D-alanine transport via proton symport
   D-Alanine [extracellular space] + H+ [extracellular space] <=> D-Alanine [cytosol] + H+ [cytosol]
   Genes: WP_091986453.1 or WP_091987554.1

11. Dextrin transport in via proton symport
   H+ [extracellular space] + Dextrin [extracellular space] => H+ [cytosol] + Dextrin [cytosol]

12. D-serine transport via proton symport
   H+ [extracellular space] + D-Serine [extracellular space] <=> H+ [cytosol] + D-Serine [cytosol]
   Genes: WP_091987554.1

13. Iron (II) transport via ABC system
   ATP [cytosol] + H2O [cytosol] + Fe2+ [extracellular space] => ADP [cytosol] + Fe2+ [cytosol] + H+ [cytosol] + Phosphate [cytosol]
   Genes: WP_091991836.1

14. Iron  III  dicitrate transport via ABC system
   ATP [cytosol] + H2O [cytosol] + 2 Citrate [extracellular space] + Fe3+ [extracellular space] => ADP [cytosol] + 2 Citrate [cytosol] + Fe3+ [cytosol] + H+ [cytosol] + Phosphate [cytosol]
   Genes: WP_091979952.1

15. Folate transport via proton simport
   H+ [extracellular space] + Folate [extracellular space] <=> H+ [cytosol] + Folate [cytosol]

16. D-fructose transport via PEP:Pyr PTS
   Phosphoenolpyruvate [cytosol] + D-Fructose [extracellular space] => D-Fructose 1-phosphate [cytosol] + Pyruvate [cytosol]
   Genes: WP_091989158.1

17. D galactose transport in via proton symport
   D-Galactose [extracellular space] + H+ [extracellular space] => D-Galactose [cytosol] + H+ [cytosol]
   Genes: WP_091980874.1

18. L glutamate transport via proton symport  reversible
   L-Glutamate [extracellular space] + H+ [extracellular space] <=> L-Glutamate [cytosol] + H+ [cytosol]
   Genes: WP_091985081.1

19. Na+/glutamate symport
   L-Glutamate [extracellular space] + Sodium [extracellular space] => L-Glutamate [cytosol] + Sodium [cytosol]
   Genes: WP_091985081.1

20. Glycine betaine transport via proton symport, reversible
   Glycine betaine [extracellular space] + H+ [extracellular space] <=> Glycine betaine [cytosol] + H+ [cytosol]

21. Hexadecanoate transport via proton symport
   H+ [periplasm] + Hexadecanoate (n-C16:0) [periplasm] => H+ [cytosol] + Hexadecanoate (n-C16:0) [cytosol]
   Genes: WP_091980812.1

22. Mercury transport
   Hg2+ [extracellular space] <=> Hg2+ [cytosol]

23. Potassium transport via uniport (facilitated diffusion)
   Potassium [extracellular space] => Potassium [cytosol]
   Genes: WP_091979063.1

24. L lysine transport out via proton antiport reversible
   L-Lysine [cytosol] + H+ [extracellular space] => H+ [cytosol] + L-Lysine [extracellular space]
   Genes: WP_091991012.1

25. Malate HNa lactate antiporter
   L-Lactate [cytosol] + Sodium [cytosol] + 2 H+ [extracellular space] + L-Malate [extracellular space] => 2 H+ [cytosol] + L-Malate [cytosol] + L-Lactate [extracellular space] + Sodium [extracellular space]
   Genes: WP_091980390.1

26. Maltose transport via ABC system, EC 3.6.3.19
   ATP [cytosol] + H2O [cytosol] + Maltose [extracellular space] => ADP [cytosol] + H+ [cytosol] + Maltose [cytosol] + Phosphate [cytosol]

27. Maltotriose transport via ABC system, EC 3.6.3
   ATP [cytosol] + H2O [cytosol] + Maltotriose [extracellular space] => ADP [cytosol] + H+ [cytosol] + Maltotriose [cytosol] + Phosphate [cytosol]

28. D-mannose transport via PEP:Pyr PTS
   Phosphoenolpyruvate [cytosol] + D-Mannose [extracellular space] => D-Mannose 6-phosphate [cytosol] + Pyruvate [cytosol]
   Genes: WP_091989158.1

29. Magnesium transport in/out via permease (no H+)
   Magnesium [extracellular space] => Magnesium [cytosol]
   Genes: WP_091989151.1

30. Manganese transport in via proton symport
   H+ [extracellular space] + Mn2+ [extracellular space] => H+ [cytosol] + Mn2+ [cytosol]
   Genes: WP_091986497.1

31. NADH: quinone oxidoreductas, NQR-type
   4 H+ [cytosol] + Sodium [cytosol] + NADH [cytosol] + Ubiquinone-8 [cytosol] => NAD+ [cytosol] + Ubiquinol-8 [cytosol] + 3 H+ [periplasm] + Sodium [periplasm]
   Genes: WP_091982360.1 and WP_091982362.1 and WP_091982364.1 and WP_091982365.1 and WP_091982367.1 and WP_091982369.1

32. Ammonia ireversible transport (periplasm)
   H+ [periplasm] + Ammonium [periplasm] => H+ [cytosol] + Ammonium [cytosol]
   Genes: WP_091984147.1

33. O-antigen unit (O5) translocase
   H+ [periplasm] + Undecaprenyl diphosphate galactose-rhamnose-mannose-abequose-acetyl [cytosol] => H+ [cytosol] + Undecaprenyl diphosphate galactose-rhamnose-mannose-abequose-acetyl [periplasm]

34. O-antigen unit (O5) translocase
   Undecaprenyl diphosphate galactose-rhamnose-mannose-abequose-acetyl [periplasm] => Undecaprenyl diphosphate galactose-rhamnose-mannose-abequose-acetyl [extracellular space]

35. Octadecanoate transport via proton symport
   H+ [periplasm] + Octadecanoate (n-C18:0) [periplasm] => H+ [cytosol] + Octadecanoate (n-C18:0) [cytosol]
   Genes: WP_091981474.1

36. Octadecenoate transport via proton symport
   H+ [periplasm] + Octadecenoate (n-C18:1) [periplasm] => H+ [cytosol] + Octadecenoate (n-C18:1) [cytosol]
   Genes: WP_091981474.1

37. Phosphate transport in/out via three Na+ symporter
   3 Sodium [extracellular space] + Phosphate [extracellular space] => 3 Sodium [cytosol] + Phosphate [cytosol]
   Genes: WP_091984851.1

38. Sulfate transport in via proton symport
   H+ [extracellular space] + Sulfate [extracellular space] => H+ [cytosol] + Sulfate [cytosol]
   Genes: WP_091988316.1

39. Sulfur diffusion
   Sulfur [extracellular space] <=> Sulfur [cytosol]
   Genes: none (spontaneous)

40. Thymidine transport in via proton symport
   H+ [extracellular space] + Thymidine [extracellular space] => H+ [cytosol] + Thymidine [cytosol]
   Genes: WP_091988268.1

41. L tyrosine reversible transport via proton symport
   H+ [extracellular space] + L-Tyrosine [extracellular space] <=> H+ [cytosol] + L-Tyrosine [cytosol]
   Genes: WP_091979067.1

42. Citrate transport in via Zn complex
   Citrate [extracellular space] + H+ [extracellular space] + Zinc [extracellular space] => Citrate [cytosol] + H+ [cytosol] + Zinc [cytosol]

43. Zinc transport out via antiport
   Zinc [cytosol] + H+ [extracellular space] + Potassium [extracellular space] => H+ [cytosol] + Potassium [cytosol] + Zinc [extracellular space]
   Genes: WP_091979865.1

Genes: WP_091988268.1, WP_091979865.1, WP_091986453.1, WP_091987554.1, WP_091991836.1, WP_091979952.1, WP_091989158.1, WP_091980874.1, WP_091985081.1, WP_091980812.1, WP_091979063.1, WP_091991012.1, WP_091980390.1, WP_091989151.1, WP_091986497.1, WP_091982360.1, WP_091982362.1, WP_091982364.1, WP_091982365.1, WP_091982367.1, WP_091982369.1, WP_091984147.1, WP_091981474.1, WP_091984851.1, WP_091988316.1, WP_091979067.1